L-isoleucine biosynthesis in Corynebacterium doosanense CAU 212 = DSM 45436

Class: Amino-acid biosynthesis. Proteins placed by automatic annotation (unreviewed entries).

Sub-pathway: 2-oxobutanoate from L-threonine
Step 1 of 1: threonine ammonia-lyase (EC 4.3.1.19). Genes: ilvA (CDOO_09280, A0A097IH26)
  L-threonine = 2-oxobutanoate + NH4(+) [RHEA:22108]

Sub-pathway: L-isoleucine from 2-oxobutanoate
Step 1 of 4: acetolactate synthase (EC 2.2.1.6). Genes: CDOO_05305 (A0A097IF33), CDOO_06335 (A0A097IFJ8), CDOO_06340 (A0A097IFK8)
  2 pyruvate + H(+) = (2S)-2-acetolactate + CO2 [RHEA:25249]
Step 2 of 4: ketol-acid reductoisomerase (NADP(+)) (EC 1.1.1.86); ketol-acid reductoisomerase [NAD(P)(+)] (EC 1.1.1.383). Genes: ilvC (CDOO_06345, A0A097IFL0)
  (2R)-2,3-dihydroxy-3-methylbutanoate + NADP(+) = (2S)-2-acetolactate + NADPH + H(+) [RHEA:22068]
  (2R,3R)-2,3-dihydroxy-3-methylpentanoate + NADP(+) = (S)-2-ethyl-2-hydroxy-3-oxobutanoate + NADPH + H(+) [RHEA:13493]
Step 3 of 4: dihydroxy-acid dehydratase (EC 4.2.1.9). Genes: ilvD (CDOO_11150, A0A097II11)
  (2R)-2,3-dihydroxy-3-methylbutanoate = 3-methyl-2-oxobutanoate + H2O [RHEA:24809]
  (2R,3R)-2,3-dihydroxy-3-methylpentanoate = (S)-3-methyl-2-oxopentanoate + H2O [RHEA:27694]
Step 3 of 4: dihydroxy-acid dehydratase (EC 4.2.1.9). Genes: ilvD (CDOO_06315, A0A097IFK5)
  (2R,3R)-2,3-dihydroxy-3-methylpentanoate = (S)-3-methyl-2-oxopentanoate + H2O [RHEA:27694]
  (2R)-2,3-dihydroxy-3-methylbutanoate = 3-methyl-2-oxobutanoate + H2O [RHEA:24809]
Step 4 of 4: branched-chain-amino-acid transaminase (EC 2.6.1.42). Genes: CDOO_09635 (A0A097IH97)
  L-leucine + 2-oxoglutarate = 4-methyl-2-oxopentanoate + L-glutamate [RHEA:18321]
  L-isoleucine + 2-oxoglutarate = (S)-3-methyl-2-oxopentanoate + L-glutamate [RHEA:24801]
  L-valine + 2-oxoglutarate = 3-methyl-2-oxobutanoate + L-glutamate [RHEA:24813]
